Organism: Salegentibacter salegens. Proteins placed by automatic annotation (unreviewed entries).

Sub-pathway: (R)-pantoate from 3-methyl-2-oxobutanoate
Step 1 of 2: 3-methyl-2-oxobutanoate hydroxymethyltransferase (EC 2.1.2.11). Genes: panB (SAMN05878281_3593, A0A1M7P053)
  (6R)-5,10-methylene-5,6,7,8-tetrahydrofolate + 3-methyl-2-oxobutanoate + H2O = 2-dehydropantoate + (6S)-5,6,7,8-tetrahydrofolate [RHEA:11824]
Step 2 of 2: 2-dehydropantoate 2-reductase (EC 1.1.1.169). Genes: SAMN05878281_2031 (A0A1M7LS06)
  (R)-pantoate + NADP(+) = 2-dehydropantoate + NADPH + H(+) [RHEA:16233]

Sub-pathway: beta-alanine from L-aspartate
Step 1 of 1: aspartate 1-decarboxylase (EC 4.1.1.11). Genes: panD (SAMN05878281_2639, A0A1M7MS02)
  L-aspartate + H(+) = beta-alanine + CO2 [RHEA:19497]

Sub-pathway: (R)-pantothenate from (R)-pantoate and beta-alanine
Step 1 of 1: pantoate--beta-alanine ligase (AMP-forming) (EC 6.3.2.1). Genes: panC (SAMN05878281_2640, A0A1M7MRP3)
  (R)-pantoate + beta-alanine + ATP = (R)-pantothenate + AMP + diphosphate + H(+) [RHEA:10912]

Pathway: (R)-pantothenate biosynthesis (cofactor biosynthesis) in Salegentibacter salegens.
